DNA replication in Neomicrococcus aestuarii

Class: Genetic information processing. Proteins placed by automatic annotation (unreviewed entries).

Member: ribonucleoside-diphosphate reductase (EC 1.17.4.1). Genes: BHE16_02150 (A0A1L2ZKS1), BHE16_02145 (A0A1L2ZRM8)
  a 2'-deoxyribonucleoside 5'-diphosphate + [thioredoxin]-disulfide + H2O = a ribonucleoside 5'-diphosphate + [thioredoxin]-dithiol [RHEA:23252]
